Glycogen metabolism in Tyrannus savana

Class: Glycan biosynthesis. Proteins placed by automatic annotation (unreviewed entries).

Other members. Genes: Phka2 (TYRSAV_R06766, A0A7L0X9X5), Phka1 (TYRSAV_R00392, A0A7L0XSN2)
